# Lipoic acid metabolism - Fenollaria massiliensis
KEGG pathway fms00785
Organism: Fenollaria massiliensis (Prokaryotes > Bacteria > Clostridia > Fenollaria)
Derived from the reference map by orthology, which does not show that the pathway is active here.
Only part of this genome's gene assignments is listed here.
Class: Metabolism > Metabolism of cofactors and vitamins

[Glycine cleavage system (module M00621, complete in this genome)]
1. Glycine + Lipoylprotein <=> [Protein]-S8-aminomethyldihydrolipoyllysine + CO2 (R03425, EC 1.4.4.2). Catalysed by glycine cleavage system P protein (glycine dehydrogenase) subunit 1: gcvPA (M1R53_04655); glycine cleavage system P protein (glycine dehydrogenase) subunit 2: gcvPB (M1R53_04650).
2. [Protein]-S8-aminomethyldihydrolipoyllysine + Tetrahydrofolate <=> Dihydrolipoylprotein + 5,10-Methylenetetrahydrofolate + Ammonia (R04125, EC 2.1.2.10). Catalysed by glycine cleavage system T protein (aminomethyltransferase): gcvT (M1R53_04665).
3. Dihydrolipoylprotein <=> Lipoylprotein. Dihydrolipoylprotein + NAD+ <=> Lipoylprotein + NADH + H+ (R03815, EC 1.8.1.4). Catalysed by dihydrolipoyl dehydrogenase: lpdA (M1R53_03120).
4. From the substrate of step 2: Glycine + Tetrahydrofolate => Ammonia + 5,10-Methylenetetrahydrofolate. Glycine + Tetrahydrofolate + NAD+ <=> 5,10-Methylenetetrahydrofolate + Ammonia + CO2 + NADH + H+ (R01221, EC 1.4.1.27). Catalysed by glycine cleavage system P protein (glycine dehydrogenase) subunit 1: gcvPA; glycine cleavage system P protein (glycine dehydrogenase) subunit 2: gcvPB; dihydrolipoyl dehydrogenase: lpdA; glycine cleavage system T protein (aminomethyltransferase): gcvT; glycine cleavage system H protein: gcvH (M1R53_04660).

[Lipoic acid biosynthesis, plants and bacteria, octanoyl-ACP => dihydrolipoyl-E2/H (module M00881, partly present)]
1. Octanoyl-[acp] => [Lipoyl-carrier protein E2]-N6-octanoyl-L-lysine. Reaction R12427.
2. [Lipoyl-carrier protein E2]-N6-octanoyl-L-lysine => Enzyme N6-(dihydrolipoyl)lysine. [Lipoyl-carrier protein E2]-N6-octanoyl-L-lysine + [Fe-S] cluster scaffold protein carrying a [4Fe-4S]2+ cluster + 2 S-Adenosyl-L-methionine + 2 Reduced [2Fe-2S] ferredoxin + 8 H+ <=> Enzyme N6-(dihydrolipoyl)lysine + [Fe-S] cluster scaffold protein + 2 Hydrogen sulfide + 4 Fe2+ + 2 L-Methionine + 2 5'-Deoxyadenosine + 2 Oxidized [2Fe-2S] ferredoxin (R12423, EC 2.8.1.8). Catalysed by lipoyl synthase: lipA (M1R53_00055).
3. From the substrate of step 1: Octanoyl-[acp] => [Glycine cleavage system H]-N6-octanoyl-L-lysine. Reaction R12428.
4. [Glycine cleavage system H]-N6-octanoyl-L-lysine => Dihydrolipoylprotein. [Glycine cleavage system H]-N6-octanoyl-L-lysine + [Fe-S] cluster scaffold protein carrying a [4Fe-4S]2+ cluster + 2 S-Adenosyl-L-methionine + 2 Reduced [2Fe-2S] ferredoxin + 8 H+ <=> Dihydrolipoylprotein + [Fe-S] cluster scaffold protein + 2 Hydrogen sulfide + 4 Fe2+ + 2 L-Methionine + 2 5'-Deoxyadenosine + 2 Oxidized [2Fe-2S] ferredoxin (R12424, EC 2.8.1.8). Catalysed by lipoyl synthase: lipA.

[Further reactions]
Enzyme N6-(dihydrolipoyl)lysine <=> Enzyme N6-(lipoyl)lysine. Enzyme N6-(dihydrolipoyl)lysine + NAD+ <=> Enzyme N6-(lipoyl)lysine + NADH + H+ (R07618, EC 1.8.1.4). Catalysed by dihydrolipoyl dehydrogenase: lpdA.
(R)-Lipoate => Lipoyl-AMP. ATP + (R)-Lipoate <=> Diphosphate + Lipoyl-AMP (R07770, EC 6.3.1.20). Catalysed by lipoate---protein ligase: M1R53_00050.
Octanoic acid => [Lipoyl-carrier protein E2]-N6-octanoyl-L-lysine. ATP + Octanoic acid + Lipoyl-carrier protein E2 <=> [Lipoyl-carrier protein E2]-N6-octanoyl-L-lysine + AMP + Diphosphate (R12429, EC 6.3.1.20). Catalysed by lipoate---protein ligase: M1R53_00050.
(R)-Lipoate => Lipoylprotein. ATP + (R)-Lipoate + Glycine cleavage system H <=> Lipoylprotein + AMP + Diphosphate (R12433, EC 6.3.1.20). Catalysed by lipoate---protein ligase: M1R53_00050.
Dihydrolipoate => Dihydrolipoyl-AMP. ATP + Dihydrolipoate <=> Dihydrolipoyl-AMP + Diphosphate (R12434). Catalysed by lipoate---protein ligase: M1R53_00050.
(R)-Lipoate => Enzyme N6-(lipoyl)lysine. ATP + (R)-Lipoate + Lipoyl-carrier protein E2 <=> Enzyme N6-(lipoyl)lysine + AMP + Diphosphate (R12449, EC 6.3.1.20). Catalysed by lipoate---protein ligase: M1R53_00050.

[Modules complete in this genome]
Glycine cleavage system (M00621)
Pyruvate oxidation, pyruvate => acetyl-CoA (M00307)
